Organism: Setaria viridis
Source: MapMan bin assignment (PLAZA 5.0)

I catalytic components (2):
LOC117838116 LOC117853882

II catalytic components (3):
LOC117861307, LOC117837811, LOC117866423

III catalytic components (2):
LOC117863947, LOC117849852

IV catalytic components (3):
LOC117857485, LOC117859914, LOC117863786

V catalytic components (4):
- LOC117848746 (DNA-directed RNA polymerase V subunit 1)
- LOC117859914 (DNA-directed RNA polymerase D subunit 2b)
- LOC117863374 (DNA-directed RNA polymerase V subunit 1)
- LOC117863786 (DNA-directed RNA polymerases IV and V subunit 2)

I-V shared regulatory components (33):
LOC117833334 LOC117833409 LOC117833565 LOC117837990 LOC117838801 LOC117838869 LOC117838878 LOC117838885 LOC117840271 LOC117840434 LOC117841659 LOC117843655 LOC117843849 LOC117844779 LOC117844856 LOC117845877 LOC117847979 LOC117848593 LOC117849708 LOC117854125 LOC117854480 LOC117857836 LOC117863203 LOC117863567 LOC117863851
LOC117864207 LOC117865511 LOC140222044 LOC140223140 LOC140223295 Sevir.6G014501 Sevir.8G218900 Sevir.8G240100

MapMan bin: RNA biosynthesis > DNA-dependent RNA polymerase (Pol) complexes
Identifier: 15.1
Parent bin: RNA biosynthesis
Child terms with annotated genes: RNA biosynthesis > DNA-dependent RNA polymerase (Pol) complexes > Pol I catalytic components (2); RNA biosynthesis > DNA-dependent RNA polymerase (Pol) complexes > Pol II catalytic components (3); RNA biosynthesis > DNA-dependent RNA polymerase (Pol) complexes > Pol III catalytic components (2); RNA biosynthesis > DNA-dependent RNA polymerase (Pol) complexes > Pol IV catalytic components (3); RNA biosynthesis > DNA-dependent RNA polymerase (Pol) complexes > Pol V catalytic components (4); RNA biosynthesis > DNA-dependent RNA polymerase (Pol) complexes > Pol I-V shared regulatory components (33)
